Pathway: ABC transporters - Nostoc piscinale
KEGG pathway npz02010
Organism: Nostoc piscinale (Prokaryotes > Bacteria > Cyanobacteriota > Nostoc)
Genes are placed on KEGG's reference pathway by orthology. The organism may not use every step.
Only part of this genome's gene assignments is listed here.
Class: Environmental Information Processing > Membrane transport

Interactions and regulation (reference wiring, genes placed by orthology)
Orthophosphate is linked to the complex of ACX27_16395 [pstC] + ACX27_16400 [pstS]/ACX27_20605 [pstS] (relation type not given).
Nitrate/Nitrite/Cyanate is linked to ACX27_19095 [nrtB] (relation type not given).
Alkanesulfonate is linked to the complex of ssuB + ssuC (relation type not given).
Molybdate is linked to ACX27_23985 [modA] (relation type not given).
Maltose/Maltodextrin is linked to ACX27_04820 [msmX] (relation type not given).
Betaine/Choline/L-Proline is linked to ACX27_06890 [opuC] (relation type not given).
Galactose oligosaccharide/Cyclomaltodextrin/Maltodextrin is linked to ACX27_04820 [msmX] (relation type not given).
L-Valine/L-Leucine/L-Isoleucine is linked to livG (relation type not given).
Melibiose/Raffinose/Isomaltotriose is linked to ACX27_04820 [msmX] (relation type not given).
Mannitol/D-Sorbitol is linked to ACX27_04820 [msmX] (relation type not given).
Sucrose/Maltose/alpha,alpha-Trehalose is linked to ACX27_04820 [msmX] (relation type not given).
Cellobiose is linked to ACX27_04820 [msmX] (relation type not given).
alpha-1,5-L-Arabinobiose/alpha-1,5-L-Arabinotriose/alpha-1,5-L-Arabinotetraose is linked to ACX27_04820 [msmX] (relation type not given).
Chitobiose is linked to ACX27_04820 [msmX] (relation type not given).
Phospholipid is linked to the complex of ACX27_01295 [mlaF] + ACX27_01985 [mlaE] + ACX27_01290 [mlaD] (relation type not given).
D-Glucose/D-Mannose is linked to ACX27_04820 [msmX] (relation type not given).
Cobalt ion is linked to ACX27_15580 [cbiO] (relation type not given).
Nickel is linked to ACX27_15580 [cbiO] (relation type not given).
Biotin is linked to ACX27_14225 [ecfT] (relation type not given).

Genes
livG (ACX27_28330): branched-chain amino acid transport system ATP-binding protein [K01995]
ACX27_15580: cobalt ABC transporter ATP-binding protein [K02006]
ACX27_23985: molybdate ABC transporter substrate-binding protein [K02020]
ACX27_16395: phosphate ABC transporter permease [K02037]
ACX27_16400: phosphate ABC transporter substrate-binding protein [K02040]
ACX27_20605: phosphate ABC transporter substrate-binding protein [K02040]
ACX27_01295: peptidase S16 [K02065]
ACX27_01985: ABC transporter permease [K02066]
ACX27_01290: mammalian cell entry protein [K02067]
pisH (ACX27_12180): vitamin B12/bleomycin/antimicrobial peptide transport system ATP-binding/permease protein [K02471]
ACX27_06890: ABC transporter substrate-binding protein [K05845]
ACX27_10860: cell division protein [K09811]
ACX27_04820: sugar ABC transporter ATP-binding protein [K10112; EC 7.5.2.-]
ACX27_07745: peptidase C39 [K11004]
ACX27_26080: peptidase C39 [K11004]
ssuC (ACX27_29755): sulfonate transport system permease protein [K15554]
ssuB (ACX27_29760): sulfonate transport system ATP-binding protein [K15555; EC 7.6.2.14]
ACX27_19095: nitrate ABC transporter permease [K15577]
ACX27_14225: hypothetical protein [K16785]
ACX27_14275: membrane protein [K18889]
ACX27_16855: sulfate-binding protein [K23163]
